A KEGG organism pathway
Organism: Liberibacter crescens (Prokaryotes > Bacteria > Alphaproteobacteria > Liberibacter)
Projected from a reference pathway through KEGG orthologs, so not all of it need apply to this organism.

## Reaction sequence 1 (genes listed for only part of it)
Step 1: L-Glutamate => L-Glutamyl-tRNA(Glu). tRNA(Glu) + L-Glutamate + ATP <=> L-Glutamyl-tRNA(Glu) + Diphosphate + AMP (R05578, EC 6.1.1.17). Catalysed by glutamyl-tRNA synthetase: B488_06410.
Step 2: L-Glutamyl-tRNA(Glu) => (S)-4-Amino-5-oxopentanoate. Reaction R04109. No gene is listed for this step.
Step 3: (S)-4-Amino-5-oxopentanoate => 5-Aminolevulinate. Reaction R02272. No gene is listed for this step.
Step 4: 5-Aminolevulinate => Porphobilinogen. 2 5-Aminolevulinate <=> Porphobilinogen + 2 H2O (R00036, EC 4.2.1.24). Catalysed by porphobilinogen synthase: B488_10930.
Step 5: Porphobilinogen => Hydroxymethylbilane. 4 Porphobilinogen + H2O <=> Hydroxymethylbilane + 4 Ammonia (R00084, EC 2.5.1.61). Catalysed by hydroxymethylbilane synthase: B488_07550.
Step 6: Hydroxymethylbilane => Uroporphyrinogen III. Hydroxymethylbilane <=> Uroporphyrinogen III + H2O (R03165, EC 4.2.1.75). Catalysed by uroporphyrinogen-III synthase: B488_07560.
Step 7: Uroporphyrinogen III => Coproporphyrinogen III. Uroporphyrinogen III <=> Coproporphyrinogen III + 4 CO2 (R03197, EC 4.1.1.37). Catalysed by uroporphyrinogen decarboxylase: B488_13760.
Step 8: Coproporphyrinogen III => Protoporphyrinogen IX. Coproporphyrinogen III + Oxygen <=> Protoporphyrinogen IX + 2 CO2 + 2 H2O (R03220, EC 1.3.3.3). Catalysed by coproporphyrinogen III oxidase: B488_08410.
Step 9: Protoporphyrinogen IX => Protoporphyrin. Protoporphyrinogen IX + 3 Acceptor <=> Protoporphyrin + 3 Reduced acceptor (R12605, EC 1.3.99.-). Catalysed by protoporphyrinogen IX oxidase: B488_13770.
Step 10: Protoporphyrin => Heme. Protoporphyrin + Fe2+ <=> Heme + 2 H+ (R00310, EC 4.98.1.1). Catalysed by protoporphyrin/coproporphyrin ferrochelatase: B488_05800.

## Further reactions
Dimethylbenzimidazole => N1-(5-Phospho-alpha-D-ribosyl)-5,6-dimethylbenzimidazole. Nicotinate D-ribonucleotide + Dimethylbenzimidazole <=> Nicotinate + N1-(5-Phospho-alpha-D-ribosyl)-5,6-dimethylbenzimidazole + H+ (R04148, EC 2.4.2.21). Catalysed by nicotinate-nucleotide--dimethylbenzimidazole phosphoribosyltransferase: B488_12550.
Coproporphyrin III => Fe-coproporphyrin III. Fe-coproporphyrin III + 2 H+ <=> Coproporphyrin III + Fe2+ (R11329, EC 4.99.1.9). Catalysed by protoporphyrin/coproporphyrin ferrochelatase: B488_05800.
Glycine => 5-Aminolevulinate. Succinyl-CoA + Glycine <=> 5-Aminolevulinate + CoA + CO2 (R00830, EC 2.3.1.37). Catalysed by 5-aminolevulinate synthase: B488_11640.
Uroporphyrinogen I => Coproporphyrinogen I. Uroporphyrinogen I <=> Coproporphyrinogen I + 4 CO2 (R04972, EC 4.1.1.37). Catalysed by uroporphyrinogen decarboxylase: B488_13760.
Heme => Heme O. Heme + H2O + trans,trans-Farnesyl diphosphate <=> Heme O + Diphosphate (R07411, EC 2.5.1.141). Catalysed by heme o synthase: B488_02230.

This pathway is Porphyrin metabolism - Liberibacter crescens.
KEGG pathway lcc00860
Class: Metabolism > Metabolism of cofactors and vitamins
